One subsystem of EMBL GEMs Nioella nitratireducens SSW136, a genome-scale metabolic model of Nioella nitratireducens SSW136: 3 reactions and 3 genes.
The model file names no subsystems; reactions are grouped by the subsystem or pathway that their identifiers have in BiGG, VMH, KEGG or MetaCyc, so a group may be only a fragment of its pathway.

1. Acyl Carrier Protein Synthase, EC 3.6.1.-
   Coenzyme A + H2O -> 2 H+ + Pantetheine 4'-phosphate + Adenosine 3',5'-bisphosphate  (cytosol)
   Genes: WP_071675476.1

2. Oxygen Independent coproporphyrinogen-III oxidase
   2 S-Adenosyl-L-methionine + Coproporphyrinogen III + 2 Nicotinamide adenine dinucleotide phosphate - reduced + 2 Ferredoxin (oxidized form 4:2) -> 2 CO2 + 2 5'-Deoxyadenosine + 2 H+ + 2 L-Methionine + 2 Nicotinamide adenine dinucleotide phosphate + Protoporphyrinogen IX + 2 Ferredoxin (reduced form 4:2)  (cytosol)
   Genes: WP_084667919.1

3. Phosphopantothenate-cysteine ligase, EC 6.3.2.5
   D-4'-Phosphopantothenate + CTP + L-Cysteine -> N-((R)-4-Phosphopantothenoyl)-L-cysteine + CDP + H+ + Phosphate  (cytosol)
   Genes: WP_071673896.1

Genes: WP_071675476.1, WP_084667919.1, WP_071673896.1

Subsystem: Vitamins and Cofactor Biosynthesis